Organism: Caenorhabditis tropicalis. Proteins placed by automatic annotation (unreviewed entries).

Sub-pathway: L-serine from 3-phospho-D-glycerate
Step 2 of 3: phosphoserine transaminase (EC 2.6.1.52). Genes: A0A1I7U5Z9
  O-phospho-L-serine + 2-oxoglutarate = 3-phosphooxypyruvate + L-glutamate [RHEA:14329]
  4-(phosphooxy)-L-threonine + 2-oxoglutarate = (R)-3-hydroxy-2-oxo-4-phosphooxybutanoate + L-glutamate [RHEA:16573]

Not placed at a step:
Other members. Genes: A0A1I7TE35, A0A1I7TE36

Pathway: L-serine biosynthesis (amino-acid biosynthesis) in Caenorhabditis tropicalis.
